Acetyl-CoA biosynthesis in Cystobacter ferrugineus

Class: Metabolic intermediate biosynthesis. Proteins placed by automatic annotation (unreviewed entries).

Sub-pathway: acetyl-CoA from acetate
Step 1 of 2: acetate kinase (EC 2.7.2.1). Genes: ackA (BON30_15820, A0A1L9BE18)
  acetate + ATP = acetyl phosphate + ADP [RHEA:11352]
